A KEGG organism pathway
Organism: Serratia inhibens (Prokaryotes > Bacteria > Enterobacteria > Serratia)
Genes are placed on KEGG's reference pathway by orthology. The organism may not use every step.

[Reactions]
* sn-Glycerol 3-phosphate => 1-Acyl-sn-glycerol 3-phosphate. sn-Glycerol 3-phosphate + Acyl-CoA <=> 1-Acyl-sn-glycerol 3-phosphate + CoA (R00851, EC 2.3.1.15). Catalysed by glycerol-3-phosphate O-acyltransferase: plsB (Q5A_023275).
* 1-Acyl-sn-glycerol 3-phosphate => Phosphatidate. Phosphatidate + CoA <=> 1-Acyl-sn-glycerol 3-phosphate + Acyl-CoA (R02241, EC 2.3.1.51). Catalysed by 1-acyl-sn-glycerol-3-phosphate acyltransferase: plsC (Q5A_022230).
* Glycerol => sn-Glycerol 3-phosphate. ATP + Glycerol <=> ADP + sn-Glycerol 3-phosphate (R00847, EC 2.7.1.30). Catalysed by glycerol kinase: glpK (Q5A_024920).
* Acyl phosphate + sn-Glycerol 3-phosphate => 1-Acyl-sn-glycerol 3-phosphate. Acyl phosphate + sn-Glycerol 3-phosphate <=> 1-Acyl-sn-glycerol 3-phosphate + Orthophosphate (R12241, EC 2.3.1.275). Catalysed by acyl phosphate:glycerol-3-phosphate acyltransferase: plsY (Q5A_022385).
* 1,2-Diacyl-sn-glycerol => Phosphatidate. ATP + 1,2-Diacyl-sn-glycerol <=> ADP + Phosphatidate (R02240, EC 2.7.1.107). Catalysed by diacylglycerol kinase (ATP): dgkA (Q5A_023270).
* Digalactosyl-diacylglycerol => 1,2-Diacyl-3-beta-D-galactosyl-sn-glycerol. Digalactosyl-diacylglycerol + H2O <=> 1,2-Diacyl-3-beta-D-galactosyl-sn-glycerol + D-Galactose (R04470, EC 3.2.1.22). Catalysed by alpha-galactosidase: melA (Q5A_016145).
* Glycerol <=> Glycerone. Glycerol + NAD+ <=> Glycerone + NADH + H+ (R01034, EC 1.1.1.6). Catalysed by glycerol dehydrogenase: dhaD (Q5A_022310).
* Glycerone => Glycerone phosphate. Phosphoenolpyruvate + Glycerone <=> Pyruvate + Glycerone phosphate (R01012, EC 2.7.1.121). Catalysed by phosphoenolpyruvate---glycerone phosphotransferase subunit DhaK: dhaK (Q5A_022305); phosphoenolpyruvate---glycerone phosphotransferase subunit DhaL: dhaL (Q5A_022300); phosphoenolpyruvate---glycerone phosphotransferase subunit DhaM: dhaM (Q5A_022295).
* D-Glycerate => 2-Phospho-D-glycerate. D-Glycerate + ATP <=> 2-Phospho-D-glycerate + ADP (R08572, EC 2.7.1.165). Catalysed by glycerate 2-kinase: garK (Q5A_003475).
* Glycerol <=> D-Glyceraldehyde. Glycerol + NADP+ <=> D-Glyceraldehyde + NADPH + H+ (R01041, EC 1.1.1.2). Catalysed by alcohol dehydrogenase (NADP+): yahK (Q5A_023165).
* Acyl-[acyl-carrier protein] => Acyl phosphate. Acyl-[acyl-carrier protein] + Orthophosphate <=> Acyl phosphate + Acyl-carrier protein (R12240, EC 2.3.1.274). Catalysed by phosphate acyltransferase: plsX (Q5A_009430).

Name of this pathway: Glycerolipid metabolism - Serratia inhibens
KEGG pathway sply00561
Class: Metabolism > Lipid metabolism
